Solute transport > channels > MCU calcium uniporter complex > regulator component MICU
Digitaria exilis, MapMan bin assignment (PLAZA 5.0)

Identifier: 24.3.15.2
Parent bin: Solute transport > channels > MCU calcium uniporter complex

Genes assigned to this bin (4):
Dexi1A01G0020370, Dexi1B01G0019040, Dexi7A01G0011740, Dexi7B01G0012430
